Regulon: L484_014218 targets
Species: Morus notabilis
Database: PlantRegMap
Method: promoter scan with the factor's binding motif, no further support

Genes with the motif in their promoter (301):
L484_023557, L484_021762, L484_015138, L484_006208, L484_025913, L484_003728, L484_024642, L484_016340, L484_027264, L484_025407, L484_027248, L484_020886, L484_019140, L484_005916, L484_006637, TMV, L484_017041, L484_008573, L484_015628, L484_017756, L484_011494, L484_010505, L484_017090, L484_001265, L484_015398,
L484_009642, L484_016205, L484_017434, L484_003880, L484_005929, L484_021593, L484_004694, L484_020020, L484_004746, L484_012102, L484_010551, L484_018586, L484_009509, L484_015803, L484_023738, L484_026772, L484_006953, L484_020485, L484_010004, L484_019229, L484_023692, L484_011901, L484_017365, L484_007783, L484_003878,
L484_005987, L484_026946, L484_010397, L484_011208, L484_013569, L484_023213, L484_024089, L484_003924, L484_005649, L484_011128, L484_022466, L484_010002, L484_018392, L484_022786, L484_021160, L484_014740, L484_008464, L484_009703, L484_019270, L484_005080, L484_017093, L484_016784, L484_014282, L484_005409, L484_004243,
L484_013039, L484_001416, L484_000269, L484_002044, L484_015313, L484_001833, L484_025373, L484_020610, L484_027515, L484_021079, L484_008856, L484_026723, L484_003766, L484_010817, L484_009160, L484_025572, L484_026986, L484_018953, L484_010050, L484_019481, L484_000948, L484_026815, L484_018933, L484_002539, L484_027817,
L484_011707, L484_024261, L484_028067, L484_002468, L484_022785, L484_020616, L484_021294, L484_020990, L484_010600, L484_009296, L484_024380, L484_017311, L484_005338, L484_017711, L484_023244, L484_005951, L484_004626, L484_018861, L484_006774, L484_003669, L484_023140, L484_003676, L484_009789, L484_024319, L484_028024,
L484_010367, L484_027981, L484_004034, L484_006315, L484_009297, L484_018094, L484_016207, L484_003376, L484_017360, L484_025265, L484_014853, L484_010269, L484_015737, L484_026807, L484_018570, L484_023697, L484_016388, L484_012910, L484_004159, L484_010430, L484_008067, L484_018595, L484_008353, L484_003025, L484_000311,
L484_024835, L484_005517, L484_026974, L484_012282, L484_021422, L484_002428, L484_026713, L484_014657, L484_013879, L484_009201, L484_007481, L484_012358, L484_014666, L484_005759, L484_010828, L484_010952, L484_003638, L484_009042, L484_013597, L484_015571, L484_007966, L484_011314, L484_016917, L484_015558, L484_007458,
L484_009785, L484_001978, L484_010696, L484_002137, L484_013728, L484_024804, L484_020328, L484_026935, L484_012411, L484_012319, L484_022781, L484_008953, L484_008645, L484_006997, L484_004348, L484_012382, L484_019365, L484_019869, L484_007204, L484_011271, L484_002124, L484_022777, L484_015682, L484_002792, L484_025963,
L484_009203, L484_001300, L484_009580, L484_016808, L484_027422, L484_026613, L484_015816, L484_007606, L484_015474, L484_021027, L484_010331, L484_016437, L484_008823, L484_002882, L484_014127, L484_015801, L484_004755, L484_012005, L484_000665, L484_004745, L484_025934, L484_005623, L484_006587, L484_005237, L484_007605,
L484_016504, L484_027990, L484_000152, L484_018124, L484_023109, L484_005675, L484_012429, L484_003736, L484_017422, L484_024589, L484_001052, L484_006141, L484_024926, L484_016505, L484_027799, L484_013764, L484_002085, L484_004945, L484_012101, L484_024584, L484_025589, L484_020081, L484_026805, L484_004541, L484_021983,
L484_021955, L484_023947, L484_004863, L484_022359, L484_021407, L484_001471, L484_016514, G-type, L484_020732, L484_005534, L484_008925, L484_010194, L484_000173, L484_006844, L484_019598, L484_019787, L484_017312, L484_018505, L484_013181, L484_002976, L484_016646, L484_001546, L484_012322, L484_019560, L484_006212,
L484_010161, L484_012837, L484_024294, L484_015629, L484_021032, L484_012580, L484_026344, L484_005091, L484_016111, L484_000525, L484_009143, L484_012657, L484_000822, L484_017880, L484_027875, L484_012923, L484_005740, L484_018037, L484_014423, L484_003784, L484_016214, L484_028049, L484_010989, L484_002852, L484_015800,
L484_017493
